One subsystem of Gut microbiome atlas model msp_0688, a genome-scale metabolic model of unclassified Lachnospiraceae (metagenomic species pangenome msp_0688): 5 reactions.
The model file names no subsystems; reactions are grouped by the subsystem or pathway that their identifiers have in BiGG, VMH, KEGG or MetaCyc, so a group may be only a fragment of its pathway.

1. 3'-Phospho-5'-adenylyl sulfate 3'(2')-phosphohydrolase, EC 3.1.3.7
   H2O + 3-phosphoadenylylsulfate => Phosphate + H+ + APS  (cytosol)

2. AMP,sulfite:(FAD) oxidoreductase, EC 1.8.99.2
   APS + FADH2 => FAD + AMP + Sulfite  (cytosol)

3. Sulfite:oxygen oxidoreductase, EC 1.8.3.1
   H2O + O2 + Sulfite => H2O2 + Sulfate + H+  (cytosol)

4. hydrogen-sulfide:NADP+ oxidoreductase, EC 1.8.1.2, 1.8.2.2
   3 NADPH + 4 H+ + Sulfite => 3 H2O + 3 NADP + H2S  (cytosol)

5. Sulfur:oxygen oxidoreductase, EC 1.13.11.18
   H2O + O2 + S => H+ + Sulfite  (cytosol)

Subsystem: Sulfur metabolism